Organism: Camelina sativa
Source: PlantRegMap
Method: promoter motif matches that lie in conserved elements or pass the FunTFBS conservation filter

Targets with a functional binding site (FunTFBS) (221):
Csa03g024750, Csa11g071680, Csa01g007740, Csa04g062500, Csa19g010390, Csa05g095750, Csa08g005120, Csa20g018320, Csa13g017610, Csa12g017310, Csa11g102730, Csa04g049710, Csa04g059220, Csa19g048870, Csa06g027840, Csa12g016000, Csa03g018950, Csa20g025700, Csa05g017850, Csa02g067880, Csa08g043770, Csa17g070630, Csa13g009030, Csa14g013760, Csa04g057740,
Csa15g011050, Csa11g100440, Csa19g033640, Csa04g053880, Csa11g007610, Csa05g020650, Csa11g073930, Csa10g032850, Csa17g030940, Csa15g008360, Csa11g035450, Csa13g015840, Csa12g084100, Csa10g028790, Csa12g051000, Csa19g025020, Csa12g051650, Csa20g024720, Csa17g030150, Csa11g013570, Csa11g061450, Csa11g053430, Csa20g005780, Csa09g070630, Csa02g074510,
Csa10g027300, Csa06g051000, Csa13g015530, Csa18g036360, Csa05g005670, Csa01g020580, Csa06g037090, Csa15g024410, Csa13g019610, Csa09g092660, Csa20g013130, Csa03g012720, Csa15g085830, Csa06g028300, Csa00555s110, Csa07g011950, Csa04g062460, Csa02g040650, Csa09g080950, Csa11g009140, Csa13g048410, Csa10g018860, Csa08g056520, Csa10g012640, Csa14g030310,
Csa14g024800, Csa12g009880, Csa13g011640, Csa15g055460, Csa17g020700, Csa04g049000, Csa15g044170, Csa07g005450, Csa17g012840, Csa03g026950, Csa16g012700, Csa16g055760, Csa17g025310, Csa01g044550, Csa08g004690, Csa13g020300, Csa04g051710, Csa03g029980, Csa19g012040, Csa10g029170, Csa13g020310, Csa06g040780, Csa15g045700, Csa16g028650, Csa04g044070,
Csa15g020240, Csa07g057540, Csa15g012760, Csa11g103200, Csa13g048710, Csa15g085840, Csa03g034880, Csa01g044540, Csa02g020440, Csa14g039430, Csa03g034870, Csa05g009340, Csa17g075380, Csa03g023300, Csa03g002890, Csa07g026040, Csa16g006250, Csa14g027000, Csa17g028510, Csa04g046810, Csa13g037780, Csa02g008010, Csa17g037470, Csa10g009600, Csa05g016290,
Csa03g025630, Csa17g035880, Csa14g034500, Csa02g067890, Csa08g004850, Csa08g010690, Csa15g024150, Csa18g037150, Csa05g005680, Csa10g028580, Csa11g001800, Csa03g053240, Csa07g004710, Csa03g059500, Csa05g016120, Csa15g015730, Csa15g009210, Csa12g061470, Csa04g051720, Csa02g031960, Csa05g018600, Csa09g078040, Csa14g035260, Csa07g023730, Csa05g095740,
Csa03g026240, Csa13g009890, Csa17g024140, Csa20g018140, Csa03g002880, Csa15g007590, Csa12g060220, Csa01g031600, Csa16g032290, Csa05g063400, Csa05g092130, Csa07g047770, Csa15g009950, Csa03g029550, Csa11g033440, Csa01g010440, Csa17g060940, Csa17g060950, Csa20g072020, Csa11g032740, Csa16g048120, Csa06g048790, Csa11g088070, Csa17g035380, Csa20g025690,
Csa16g051800, Csa20g010310, Csa20g012360, Csa08g054710, Csa09g090550, Csa19g048860, Csa19g034060, Csa01g018270, Csa12g049820, Csa09g084010, Csa03g030940, Csa14g034300, Csa18g010600, Csa01g027750, Csa03g030150, Csa14g039420, Csa03g018940, Csa17g009920, Csa12g030210, Csa19g022430, Csa17g098500, Csa14g042810, Csa12g017140, Csa17g099020, Csa11g009150,
Csa02g019940, Csa07g037590, Csa18g039320, Csa15g036990, Csa20g057200, Csa04g039410, Csa13g056930, Csa19g013100, Csa04g050440, Csa11g020580, Csa05g015520, Csa01g028140, Csa13g002090, Csa16g031730, Csa20g021320, Csa14g010770, Csa13g019980, Csa14g032850, Csa14g018280, Csa11g033100, Csa04g062450

Regulon: Csa16g045900 targets
